# Ether lipid metabolism - Phyllostomus hastatus (greater spear-nosed bat)
KEGG pathway phas00565
Organism: Phyllostomus hastatus (greater spear-nosed bat) (Eukaryotes > Animals > Mammals > Chiroptera)
Genes are placed on KEGG's reference pathway by orthology. The organism may not use every step.
Class: Metabolism > Lipid metabolism

[Sulfoglycolipids biosynthesis, ceramide/1-alkyl-2-acylglycerol => sulfatide/seminolipid (module M00067, complete in this genome)]
1) N-Acylsphingosine => Galactosylceramide. UDP-alpha-D-galactose + N-Acylsphingosine <=> UDP + Galactosylceramide (R01500, EC 2.4.1.47). Catalysed by ceramide galactosyltransferase: UGT8 (123814153).
2) Galactosylceramide => Sulfatide. 3'-Phosphoadenylyl sulfate + Galactosylceramide <=> Adenosine 3',5'-bisphosphate + Sulfatide (R04017, EC 2.8.2.11). Catalysed by galactosylceramide sulfotransferase: GAL3ST1 (123810958).
3) New starting compound: 1-Alkyl-2-acylglycerol => Galactosyl-1-alkyl-2-acylglycerol. 1-Alkyl-2-acylglycerol + UDP-alpha-D-galactose <=> Galactosyl-1-alkyl-2-acylglycerol + UDP (R10804, EC 2.4.1.47). Catalysed by ceramide galactosyltransferase: UGT8.
4) Galactosyl-1-alkyl-2-acylglycerol => Seminolipid. 3'-Phosphoadenylyl sulfate + Galactosyl-1-alkyl-2-acylglycerol <=> Adenosine 3',5'-bisphosphate + Seminolipid (R10805, EC 2.8.2.11). Catalysed by galactosylceramide sulfotransferase: GAL3ST1.

[Further reactions]
  1-(1-Alkenyl)-sn-glycero-3-phosphocholine => sn-Glycero-3-phosphocholine. 1-(1-Alkenyl)-sn-glycero-3-phosphocholine + H2O <=> Aldehyde + sn-Glycero-3-phosphocholine (R02745, EC 3.3.2.2). Catalysed by alkenylglycerophosphocholine hydrolase: TMEM86A (123809984), TMEM86B (123813339).
  sn-Glycero-3-phosphoethanolamine => 1-(1-Alkenyl)-sn-glycero-3-phosphoethanolamine. 1-(1-Alkenyl)-sn-glycero-3-phosphoethanolamine + H2O <=> Aldehyde + sn-Glycero-3-phosphoethanolamine (R03415, EC 3.3.2.2). Catalysed by alkenylglycerophosphocholine hydrolase: TMEM86A, TMEM86B.
  1-(1-Alkenyl)-sn-glycero-3-phosphoethanolamine => O-1-Alk-1-enyl-2-acyl-sn-glycero-3-phosphoethanolamine. Acyl-CoA + 1-(1-Alkenyl)-sn-glycero-3-phosphoethanolamine <=> CoA + O-1-Alk-1-enyl-2-acyl-sn-glycero-3-phosphoethanolamine (R04413, EC 2.3.1.121). Catalysed by lysophospholipid acyltransferase: LPCAT4 (123808887).
  O-1-Alk-1-enyl-2-acyl-sn-glycero-3-phosphoethanolamine => 1-(1-Alkenyl)-sn-glycero-3-phosphoethanolamine. O-1-Alk-1-enyl-2-acyl-sn-glycero-3-phosphoethanolamine + H2O <=> 1-(1-Alkenyl)-sn-glycero-3-phosphoethanolamine + Carboxylate (R07379, EC 3.1.1.4). Catalysed by secretory phospholipase A2: 123806278, PLA2G12A (123806862), PLA2G3 (123810931), PLA2G12B (123821116), PLA2G1B (123822352), 123831548, PLA2G2D (123832005), PLA2G2A (123832016), 123832120, 123832149, PLA2G2E (123832151), PLA2G2F (123832250), PLA2G2C (123832251); phospholipase B1, membrane-associated: PLB1 (123822416); cytosolic phospholipase A2: PLA2G4B (123808057), PLA2G4E (123808570), PLA2G4F (123808571), PLA2G4D (123808572), PLA2G4A (123818381); calcium-independent phospholipase A2: PLA2G6 (123816071); HRAS-like suppressor 3: 123829227, 123829356, 123829488.
  1-(1-Alkenyl)-sn-glycero-3-phosphoethanolamine => 1-(1-Alkenyl)-sn-glycerol. 1-(1-Alkenyl)-sn-glycero-3-phosphoethanolamine + H2O <=> 1-(1-Alkenyl)-sn-glycerol + Ethanolamine phosphate (R07380, EC 3.1.4.-). Catalysed by ectonucleotide pyrophosphatase/phosphodiesterase family member 6: ENPP6 (123807520).
  1-(1-Alkenyl)-sn-glycero-3-phosphoethanolamine => 1-(1-Alkenyl)-sn-glycero-3-phosphate. 1-(1-Alkenyl)-sn-glycero-3-phosphoethanolamine + H2O <=> 1-(1-Alkenyl)-sn-glycero-3-phosphate + Ethanolamine (R07388, EC 3.1.4.39). Catalysed by ectonucleotide pyrophosphatase/phosphodiesterase family member 2: ENPP2 (123833124); lysophospholipase D: GDPD1 (123817097), GDPD3 (123825524).
  O-1-Alk-1-enyl-2-acyl-sn-glycero-3-phosphoethanolamine <=> 1-Alkenyl-2-acylglycerol. O-1-Alk-1-enyl-2-acyl-sn-glycero-3-phosphoethanolamine + CMP <=> 1-Alkenyl-2-acylglycerol + CDP-ethanolamine (R07384, EC 2.7.8.1). Catalysed by ethanolaminephosphotransferase: SELENOI (123822447); choline/ethanolamine phosphotransferase: CEPT1 (123804301).
  O-1-Alk-1-enyl-2-acyl-sn-glycero-3-phosphoethanolamine => 2-Acyl-1-(1-alkenyl)-sn-glycero-3-phosphate. O-1-Alk-1-enyl-2-acyl-sn-glycero-3-phosphoethanolamine + H2O <=> 2-Acyl-1-(1-alkenyl)-sn-glycero-3-phosphate + Ethanolamine (R07385, EC 3.1.4.4). Catalysed by phospholipase D1/2: PLD2 (123809425), PLD1 (123826776); phospholipase D3/4: PLD4 (123807956), PLD3 (123823664).
  1-Alkyl-2-acetyl-sn-glycerol => 2-Acetyl-1-alkyl-sn-glycero-3-phosphocholine. CDP-choline + 1-Alkyl-2-acetyl-sn-glycerol <=> CMP + 2-Acetyl-1-alkyl-sn-glycero-3-phosphocholine (R04321, EC 2.7.8.2). Catalysed by diacylglycerol cholinephosphotransferase: CHPT1 (123810607); choline/ethanolamine phosphotransferase: CEPT1.
  2-Acetyl-1-alkyl-sn-glycero-3-phosphocholine => 1-Organyl-2-lyso-sn-glycero-3-phosphocholine. 2-Acetyl-1-alkyl-sn-glycero-3-phosphocholine + H2O <=> 1-Organyl-2-lyso-sn-glycero-3-phosphocholine + Acetate (R04452, EC 3.1.1.47). Catalysed by platelet-activating factor acetylhydrolase: PLA2G7 (123822022), PAFAH2 (123831759); platelet-activating factor acetylhydrolase IB subunit alpha: PAFAH1B1 (123816969); platelet-activating factor acetylhydrolase IB subunit beta/gamma: PAFAH1B3 (123818253), PAFAH1B2 (123818571).
  1-Organyl-2-lyso-sn-glycero-3-phosphocholine => 2-Acetyl-1-alkyl-sn-glycero-3-phosphocholine. Acetyl-CoA + 1-Organyl-2-lyso-sn-glycero-3-phosphocholine <=> CoA + 2-Acetyl-1-alkyl-sn-glycero-3-phosphocholine (R03437, EC 2.3.1.67). Catalysed by lysophosphatidylcholine acyltransferase / lyso-PAF acetyltransferase: LPCAT2 (123805839), LPCAT1 (123824772); lysophospholipid acyltransferase: LPCAT4.
  1-Organyl-2-lyso-sn-glycero-3-phosphocholine => 1-Radyl-2-acyl-sn-glycero-3-phosphocholine. Acyl-CoA + 1-Organyl-2-lyso-sn-glycero-3-phosphocholine <=> CoA + 1-Radyl-2-acyl-sn-glycero-3-phosphocholine (R03438, EC 2.3.1.23). Catalysed by lysophosphatidylcholine acyltransferase / lyso-PAF acetyltransferase: LPCAT2, LPCAT1.
  1-Radyl-2-acyl-sn-glycero-3-phosphocholine => 1-Organyl-2-lyso-sn-glycero-3-phosphocholine. 1-Radyl-2-acyl-sn-glycero-3-phosphocholine + H2O <=> 1-Organyl-2-lyso-sn-glycero-3-phosphocholine + Carboxylate (R07387, EC 3.1.1.4). Catalysed by secretory phospholipase A2: 123806278, PLA2G12A, PLA2G3, PLA2G12B, PLA2G1B, 123831548, PLA2G2D, PLA2G2A, 123832120, 123832149, PLA2G2E, PLA2G2F, PLA2G2C; phospholipase B1, membrane-associated: PLB1; cytosolic phospholipase A2: PLA2G4B, PLA2G4E, PLA2G4F, PLA2G4D, PLA2G4A; calcium-independent phospholipase A2: PLA2G6; HRAS-like suppressor 3: 123829227, 123829356, 123829488.
  2-Acyl-1-alkyl-sn-glycero-3-phosphate => 1-Alkyl-2-acylglycerol. 2-Acyl-1-alkyl-sn-glycero-3-phosphate + H2O <=> 1-Alkyl-2-acylglycerol + Orthophosphate (R04162, EC 3.1.3.4). Catalysed by phospholipid phosphatase: PLPP2 (123814123), PLPP1 (123819496), PLPP3 (123831213).
  1-Alkyl-2-acylglycerol => 1-Alkyl-2-acylglycerophosphoethanolamine. CDP-ethanolamine + 1-Alkyl-2-acylglycerol <=> CMP + 1-Alkyl-2-acylglycerophosphoethanolamine (R06364, EC 2.7.8.1). Catalysed by ethanolaminephosphotransferase: SELENOI; choline/ethanolamine phosphotransferase: CEPT1.
  1-Alkyl-2-acylglycerophosphoethanolamine => O-1-Alk-1-enyl-2-acyl-sn-glycero-3-phosphoethanolamine. 1-Alkyl-2-acylglycerophosphoethanolamine + 2 Ferrocytochrome b5 + Oxygen + 2 H+ <=> O-1-Alk-1-enyl-2-acyl-sn-glycero-3-phosphoethanolamine + 2 Ferricytochrome b5 + 2 H2O (R04571, EC 1.14.19.77). Catalysed by plasmanylethanolamine desaturase: 123814734.
  1-Alkyl-2-acylglycerol => 1-Radyl-2-acyl-sn-glycero-3-phosphocholine. 1-Alkyl-2-acylglycerol + CDP-choline <=> 1-Radyl-2-acyl-sn-glycero-3-phosphocholine + CMP (R07389, EC 2.7.8.2). Catalysed by diacylglycerol cholinephosphotransferase: CHPT1; choline/ethanolamine phosphotransferase: CEPT1.
  Acylglycerone phosphate => O-Alkylglycerone phosphate. Acylglycerone phosphate + Long-chain alcohol <=> O-Alkylglycerone phosphate + Long-chain acid anion (R04311, EC 2.5.1.26). Catalysed by alkyldihydroxyacetonephosphate synthase: AGPS (123818127).

[Modules complete in this genome]
  Sulfoglycolipids biosynthesis, ceramide/1-alkyl-2-acylglycerol => sulfatide/seminolipid (M00067)
